Pyridoxal 5'-phosphate biosynthesis in Halobaculum saliterrae

Class: Cofactor biosynthesis. Proteins placed by automatic annotation (unreviewed entries).

Member: pyridoxal 5'-phosphate synthase (glutamine hydrolyzing) (EC 4.3.3.6). Genes: pdxS (GRX01_09775, A0A6B0SYA9)
  aldehydo-D-ribose 5-phosphate + D-glyceraldehyde 3-phosphate + L-glutamine = pyridoxal 5'-phosphate + L-glutamate + phosphate + 3 H2O + H(+) [RHEA:31507]
Member: pyridoxal 5'-phosphate synthase (glutamine hydrolyzing) (EC 4.3.3.6); glutaminase (EC 3.5.1.2). Genes: pdxT (GRX01_14465, A0A6B0SV81)
  aldehydo-D-ribose 5-phosphate + D-glyceraldehyde 3-phosphate + L-glutamine = pyridoxal 5'-phosphate + L-glutamate + phosphate + 3 H2O + H(+) [RHEA:31507]
  L-glutamine + H2O = L-glutamate + NH4(+) [RHEA:15889]
